A KEGG organism pathway
Organism: Acetobacter oryzoeni (Prokaryotes > Bacteria > Alphaproteobacteria > Acetobacter)
The steps and any description are KEGG's general ones. This genome's genes are matched to them by orthology.

[Genes]
* dnaQ (EOV40_003915): DNA polymerase III subunit epsilon [K02342; EC 2.7.7.7]
* EOV40_010075: 3'-5' exonuclease [K02342; EC 2.7.7.7]
* dnaE (EOV40_009100): DNA polymerase III subunit alpha [K02337; EC 2.7.7.7]
* EOV40_000480: DNA polymerase III subunit gamma/tau [K02343; EC 2.7.7.7]
* EOV40_005290: DNA polymerase III subunit delta' [K02341; EC 2.7.7.7]
* EOV40_012380: DNA polymerase III subunit delta [K02340; EC 2.7.7.7]
* EOV40_003370: DNA polymerase III subunit chi [K02339; EC 2.7.7.7]
* EOV40_005705: DNA polymerase III subunit beta [K02338; EC 2.7.7.7]
* EOV40_003230: replicative DNA helicase [K02314; EC 5.6.2.3]
* EOV40_004505: DNA primase [K02316; EC 2.7.7.101]
* ssb (EOV40_012485): single-stranded DNA-binding protein [K03111]
* ssb (EOV40_013145): single-stranded DNA-binding protein [K03111]
* EOV40_013310: single-stranded DNA-binding protein [K03111]
* rnhA (EOV40_009235): ribonuclease HI [K03469; EC 3.1.26.4]
* EOV40_004395: ribonuclease HII [K03470; EC 3.1.26.4]
* polA (EOV40_010290): DNA polymerase I [K02335; EC 2.7.7.7]
* ligA (EOV40_008895): NAD-dependent DNA ligase LigA [K01972; EC 6.5.1.2]

The pathway described above: DNA replication - Acetobacter oryzoeni
KEGG pathway aoy03030
Class: Genetic Information Processing > Replication and repair
